Tetrahydrofolate biosynthesis in Bradyrhizobium canariense

Class: Cofactor biosynthesis. Proteins placed by automatic annotation (unreviewed entries).

Sub-pathway: 2-amino-4-hydroxy-6-hydroxymethyl-7,8-dihydropteridine diphosphate from 7,8-dihydroneopterin triphosphate
Step 3 of 4: dihydroneopterin aldolase (EC 4.1.2.25). Genes: SAMN05444158_2548 (A0A1H1TJ97)
  7,8-dihydroneopterin = 6-hydroxymethyl-7,8-dihydropterin + glycolaldehyde [RHEA:10540]

Sub-pathway: 7,8-dihydrofolate from 2-amino-4-hydroxy-6-hydroxymethyl-7,8-dihydropteridine diphosphate and 4-aminobenzoate
Step 1 of 2: dihydropteroate synthase (EC 2.5.1.15). Genes: SAMN05444158_2547 (A0A1H1TH55)
  (7,8-dihydropterin-6-yl)methyl diphosphate + 4-aminobenzoate = 7,8-dihydropteroate + diphosphate [RHEA:19949]
Step 2 of 2: tetrahydrofolate synthase (EC 6.3.2.17); dihydrofolate synthase (EC 6.3.2.12). Genes: SAMN05444158_5297 (A0A1H1Z9E8)
  (6S)-5,6,7,8-tetrahydrofolyl-(gamma-L-Glu)(n) + L-glutamate + ATP = (6S)-5,6,7,8-tetrahydrofolyl-(gamma-L-Glu)(n+1) + ADP + phosphate + H(+) [RHEA:10580]
  7,8-dihydropteroate + L-glutamate + ATP = 7,8-dihydrofolate + ADP + phosphate + H(+) [RHEA:23584]
  10-formyltetrahydrofolyl-(gamma-L-Glu)(n) + L-glutamate + ATP = 10-formyltetrahydrofolyl-(gamma-L-Glu)(n+1) + ADP + phosphate + H(+) [RHEA:51904]
  (6R)-5,10-methylenetetrahydrofolyl-(gamma-L-Glu)(n) + L-glutamate + ATP = (6R)-5,10-methylenetetrahydrofolyl-(gamma-L-Glu)(n+1) + ADP + phosphate + H(+) [RHEA:51912]

Sub-pathway: 5,6,7,8-tetrahydrofolate from 7,8-dihydrofolate
Step 1 of 1: dihydrofolate reductase (EC 1.5.1.3). Genes: SAMN05444158_3501 (A0A1H1VP36)
  (6S)-5,6,7,8-tetrahydrofolate + NADP(+) = 7,8-dihydrofolate + NADPH + H(+) [RHEA:15009]

Not placed at a step:
Other members. Genes: SAMN05444158_2549 (A0A1H1TH43)
